Glutathione biosynthesis in Pelagimonas phthalicica

Class: Sulfur metabolism. Proteins placed by automatic annotation (unreviewed entries).

Sub-pathway: glutathione from L-cysteine and L-glutamate
Step 2 of 2: glutathione synthase (EC 6.3.2.3). Genes: gshB (TRP8649_04105, A0A238JHP1)
  gamma-L-glutamyl-L-cysteine + glycine + ATP = glutathione + ADP + phosphate + H(+) [RHEA:13557]
